Organism: Clavibacter michiganensis. Proteins placed by automatic annotation (unreviewed entries).

Member: coproporphyrinogen III oxidase (coproporphyrin-forming) (EC 1.3.3.15). Genes: hemY (BFL37_11510, A0A251YJU1)
  coproporphyrinogen III + 3 O2 = coproporphyrin III + 3 H2O2 [RHEA:43436]
Member: coproporphyrin ferrochelatase (EC 4.99.1.9). Genes: hemH (BFL37_11545, A0A251YKF9)
  Fe-coproporphyrin III + 2 H(+) = coproporphyrin III + Fe(2+) [RHEA:49572]

Pathway: protoheme biosynthesis (porphyrin-containing compound metabolism) in Clavibacter michiganensis.
